Pfuscoglaucum (Penicillium-GEMs): anditomin biosynthesis
Organism: Penicillium fuscoglaucum
10 reactions and 11 genes.
The model file names no subsystems; reactions are grouped by the subsystem or pathway that their identifiers have in BiGG, VMH, KEGG or MetaCyc, so a group may be only a fragment of its pathway.

- andilesin B + a reduced electron acceptor => an oxidized electron acceptor + andilesin C in the CCO-CYTOSOL. no name ENZRXN-23367, encoded by PfusFM041S003-2g00956 or PfusFM041S015-1g03389.
- andilesin C + 2-oxoglutarate + oxygen => H2O + succinate + CO2 + anditomin in the CCO-CYTOSOL. no name ENZRXN-23370, encoded by PfusFM041S002-2g00803.
- andiconin + H+ + NADPH + oxygen => andilesin D + NADP+ + H2O in the CCO-CYTOSOL. no name ENZRXN-23358, encoded by PfusFM041S003-2g01017 or PfusFM041S021-1g04465.
- andilesin D + a reduced electron acceptor => andilesin A + an oxidized electron acceptor in the CCO-CYTOSOL. no name ENZRXN-23362, encoded by PfusFM041S084-1g10461.
- 2 S-adenosyl-L-methionine + acetyl-CoA + 3 malonyl-CoA => 3 CO2 + 4 CoA + 3,5-dimethylorsellinate + 2 S-adenosyl-L-homocysteine in the CCO-CYTOSOL. no name ENZRXN-23346, encoded by PfusFM041S033-1g06200.
- oxygen + a reduced electron acceptor + 3,5-dimethylorsellinate => H2O + an oxidized electron acceptor + 4,6-dihydroxy-2-(hydroxymethyl)-3,5-dimethylbenzoate in the CCO-CYTOSOL. no name ENZRXN-23347, encoded by PfusFM041S019-1g04125.
- H+ + 4,6-dihydroxy-2-(hydroxymethyl)-3,5-dimethylbenzoate => 5,7-dihydroxy-4,6-dimethylphthalide + H2O in the CCO-CYTOSOL. no name ENZRXN-23348, encoded by PfusFM041S019-1g04125.
- 5,7-dihydroxy-4,6-dimethylphthalide + (2E,6E)-farnesyl diphosphate => farnesyl-5,7-dihydroxy-4,6-dimethylphthalide + diphosphate in the CCO-CYTOSOL. no name ENZRXN-23350, encoded by PfusFM041S033-1g06204.
- farnesyl-5,7-dihydroxy-4,6-dimethylphthalide + a reduced electron acceptor + oxygen => H2O + an oxidized electron acceptor + epoxyfarnesyl-5,7-dihydroxy-4,6-dimethylphthalide in the CCO-CYTOSOL. no name ENZRXN-23351, encoded by PfusFM041S033-1g06203.
- epoxyfarnesyl-5,7-dihydroxy-4,6-dimethylphthalide => preandiloid A in the CCO-CYTOSOL. no name ENZRXN-23352, encoded by PfusFM041S033-1g06202.

Genes: PfusFM041S019-1g04125, PfusFM041S084-1g10461, PfusFM041S002-2g00803, PfusFM041S003-2g00956, PfusFM041S015-1g03389, PfusFM041S033-1g06203, PfusFM041S033-1g06202, PfusFM041S003-2g01017, PfusFM041S021-1g04465, PfusFM041S033-1g06200, PfusFM041S033-1g06204